Platelet Aggregation (Plug Formation)

Organism: Sus scrofa
Source: Reactome R-SSC-76009

Inferred computationally, by protein orthology, from the curated human pathway; names of forms and residue numbers follow that pathway's proteins.

Evidence (PubMed): 17585075, 18174460

Parent pathway: Platelet activation, signaling and aggregation
Child pathways:
- Adrenaline signalling through Alpha-2 adrenergic receptor
- Integrin signaling

Participating genes (sub-pathways included) (28): ADRA2A, ADRA2B, ADRA2C, APBB1IP, BCAR1, CRK, CSK, FGA, FGB, FGG, FN1, GRB2, ITGA2B, ITGB3, PDPK1, PTPN1, RAP1A, RAP1B, RAPGEF3, RAPGEF4, RASGRP1, RASGRP2, SHC1, SOS1, SRC, SYK, TLN1, VWF